Organism: Magnetospirillum molischianum DSM 120. Proteins placed by automatic annotation (unreviewed entries).

Member: 3-deoxy-8-phosphooctulonate synthase (EC 2.5.1.55). Genes: kdsA (PHAMO_340140, H8FV79)
  D-arabinose 5-phosphate + phosphoenolpyruvate + H2O = 3-deoxy-alpha-D-manno-2-octulosonate-8-phosphate + phosphate [RHEA:14053]

Pathway: lipopolysaccharide biosynthesis (bacterial outer membrane biogenesis) in Magnetospirillum molischianum DSM 120.
